# Protein modification > ADP-ribosylation

Organism: Glycine max
Source: MapMan bin assignment (MapMan store resource 533)

Protein modification > ADP-ribosylation > protein ADP-ribosyltransferase (PARP) (5):
LOC100814110, LOC100788978, LOC100815900, PARP3, LOC100800968

Protein modification > ADP-ribosylation > poly(ADP-ribose) glycohydrolase (PARG) (1):
LOC100793905

Identifier: 18.5
Parent bin: Protein modification
Child terms with annotated genes: Protein modification > ADP-ribosylation > protein ADP-ribosyltransferase (PARP) (5); Protein modification > ADP-ribosylation > poly(ADP-ribose) glycohydrolase (PARG) (1)
